Organism: Salvia bowleyana
Source: MapMan bin assignment (PLAZA 5.0)

Subgroup 1 (1):
SalBow6G2681

Subgroup 2 (1):
SalBow8G4823

Non-catalytic regulator (3):
SalBow5G1343, SalBow2G3022, SalBow8G3798

MapMan bin: Cell wall organisation > pectin > modification and degradation > polygalacturonase activities
Identifier: 21.3.5.1
Parent bin: Cell wall organisation > pectin > modification and degradation
Child terms with annotated genes: Cell wall organisation > pectin > modification and degradation > polygalacturonase activities > polygalacturonase (QRT2) (1); Cell wall organisation > pectin > modification and degradation > polygalacturonase activities > polygalacturonase (QRT3) (1); Cell wall organisation > pectin > modification and degradation > polygalacturonase activities > non-catalytic polygalacturonase regulator (3)
